Heme O biosynthesis in Abyssicoccus albus

Class: Porphyrin-containing compound metabolism. Proteins placed by automatic annotation (unreviewed entries).

Sub-pathway: heme O from protoheme
Step 1 of 1: heme o synthase (EC 2.5.1.141). Genes: ctaB (EDD62_0876, A0A1Q1G0S8)
  heme b + (2E,6E)-farnesyl diphosphate + H2O = Fe(II)-heme o + diphosphate [RHEA:28070]
